Heme A biosynthesis in Allosphingosinicella flava

Class: Porphyrin-containing compound metabolism. Proteins placed by automatic annotation (unreviewed entries).

Sub-pathway: heme A from heme O
Step 1 of 1: heme a synthase (EC 1.17.99.9). Genes: ctaA (IC614_00325, A0A7T2GJP0)
  Fe(II)-heme o + 2 A + H2O = Fe(II)-heme a + 2 AH2 [RHEA:63388]
